# CXCR6
Organism: Macaca mulatta
Protein name: C-X-C chemokine receptor type 6

Ligands in cell-cell communication lists:
1. CXCL16: listed by ConnectomeDB2025; inferred from the human pair; PMID 11017100, 11290797, 14625285, 15128749